Vancomycin resistance - Fretibacterium fastidiosum
KEGG pathway sbr01502
Organism: Fretibacterium fastidiosum (Prokaryotes > Bacteria > Synergistota > Fretibacterium)
Genes are placed on KEGG's reference pathway by orthology. The organism may not use every step.
Only part of this genome's gene assignments is listed here.
Class: Human Diseases > Drug resistance: antimicrobial

Genes
SY1_14480: phospho-N-acetylmuramoyl-pentapeptide-transferase [K01000; EC 2.7.8.13]
SY1_15480: alanine racemase [K01775; EC 5.1.1.1]
SY1_14510: UDP-N-acetylglucosamine--N-acetylmuramyl-(pentapeptide) pyrophosphoryl-undecaprenol N-acetylglucosamine transferase [K02563; EC 2.4.1.227]
